Organism: Pseudolactococcus plantarum. Proteins placed by automatic annotation (unreviewed entries).

Member: ribonucleoside-diphosphate reductase (EC 1.17.4.1). Genes: RU87_GL000297 (A0A2A5RXX6), RU87_GL000296 (A0A2A5RY34)
  a 2'-deoxyribonucleoside 5'-diphosphate + [thioredoxin]-disulfide + H2O = a ribonucleoside 5'-diphosphate + [thioredoxin]-dithiol [RHEA:23252]

Pathway: DNA replication (genetic information processing) in Pseudolactococcus plantarum.
